A KEGG organism pathway
Organism: Pseudomonas sediminis (Prokaryotes > Bacteria > other Gammaproteobacteria > Pseudomonas)
Derived from the reference map by orthology, which does not show that the pathway is active here.

Reactions:
UDP-glucose <=> UDP-glucuronate. UDP-glucose + H2O + 2 NAD+ <=> UDP-glucuronate + 2 NADH + 2 H+ (R00286, EC 1.1.1.22). Catalysed by UDPglucose 6-dehydrogenase: HNQ25_10410, HNQ25_12685.
D-Xylulose <=> D-Xylulose 5-phosphate. ATP + D-Xylulose <=> ADP + D-Xylulose 5-phosphate (R01639, EC 2.7.1.17). Catalysed by xylulokinase: xylB (HNQ25_02225).
D-Glucose 1-phosphate => UDP-glucose. UTP + D-Glucose 1-phosphate <=> Diphosphate + UDP-glucose (R00289, EC 2.7.7.9). Catalysed by UTP--glucose-1-phosphate uridylyltransferase: galU (HNQ25_12690), galU (HNQ25_12715).
2,5-Dioxopentanoate => 2-Oxoglutarate. 2,5-Dioxopentanoate + NADP+ + H2O <=> 2-Oxoglutarate + NADPH + H+ (R00264, EC 1.2.1.26). Catalysed by 2,5-dioxopentanoate dehydrogenase: HNQ25_00285.
D-Ribulose 5-phosphate <=> D-Xylulose 5-phosphate (R01529, EC 5.1.3.1). Catalysed by ribulose-phosphate 3-epimerase: rpe (HNQ25_04665).

The pathway described above: Pentose and glucuronate interconversions - Pseudomonas sediminis
KEGG pathway psej00040
Class: Metabolism > Carbohydrate metabolism
